IMP biosynthesis via salvage pathway in Grimontia hollisae CIP 101886

Class: Purine metabolism. Proteins placed by automatic annotation (unreviewed entries).

Sub-pathway: IMP from hypoxanthine
Step 1 of 1: hypoxanthine phosphoribosyltransferase (EC 2.4.2.8). Genes: VHA_000754 (D0I4T9)
  GMP + diphosphate = guanine + 5-phospho-alpha-D-ribose 1-diphosphate [RHEA:25424]
  IMP + diphosphate = hypoxanthine + 5-phospho-alpha-D-ribose 1-diphosphate [RHEA:17973]

Sub-pathway: IMP from inosine
Step 1 of 1: inosine kinase (EC 2.7.1.73). Genes: gsk (VHA_003221, D0IBU2)
  guanosine + ATP = GMP + ADP + H(+) [RHEA:27710]
  inosine + ATP = IMP + ADP + H(+) [RHEA:21140]
